One subsystem of Gut microbiome atlas model msp_1437, a genome-scale metabolic model of unclassified Lachnoclostridium (metagenomic species pangenome msp_1437): 10 reactions.
The model file names no subsystems; reactions are grouped by the subsystem or pathway that their identifiers have in BiGG, VMH, KEGG or MetaCyc, so a group may be only a fragment of its pathway.

reaction | equation | compartment | EC | gene rule | PMID
ATP:D-ribose 5-phosphotransferase | ATP + D-Ribose → ADP + ribose-5-phosphate | cytosol | 2.7.1.15 | - | -
ATP:D-ribose-5-phosphate pyrophosphotransferase | ATP + ribose-5-phosphate → AMP + PRPP | cytosol | 2.7.6.1 | - | -
D-Ribose-5-phosphate ketol-isomerase | ribose-5-phosphate ⇌ D-Ribulose5-phosphate | cytosol | 5.3.1.6 | - | -
D-Ribose 1,5-phosphomutase | Ribose 1-phosphate ⇌ ribose-5-phosphate | cytosol | 5.4.2.2, 5.4.2.7 | - | -
beta-D-Glucose:NAD+ 1-oxoreductase | NAD + beta-D-Glucose ⇌ NADH + H+ + Gluconolactone | cytosol | 1.1.1.47 | - | -
beta-D-Glucose:NADP+ 1-oxoreductase | NADP + beta-D-Glucose ⇌ NADPH + H+ + Gluconolactone | cytosol | 1.1.1.47 | - | -
ATP:2-dehydro-3-deoxy-D-gluconate 6-phosphotransferase | ATP + 2-keto-3-deoxygluconate → ADP + 2-Keto-3-deoxy-6-phosphogluconate | cytosol | 2.7.1.45 | - | -
Sedoheptulose-7-phosphate:D-glyceraldehyde-3-phosphate | Glyceraldehyde3-phosphate + Sedoheptulose7-phosphate → ribose-5-phosphate + D-Xylulose5-phosphate | cytosol | 2.2.1.1 | - | -
6-Phospho-D-glucono-1,5-lactone lactonohydrolase | H2O + 6-phospho-D-glucono-1-5-lactone → H+ + 6-Phospho-D-gluconate | cytosol | 3.1.1.31 | - | -
2-Deoxy-D-ribose 1-phosphate 1,5-phosphomutase | deoxyribose-1-phosphate ⇌ deoxyribose-5-phosphate | cytosol | 5.4.2.7 | - | -

Subsystem: Pentose phosphate pathway